One subsystem of EMBL GEMs Algoriphagus antarcticus DSM 15986, a genome-scale metabolic model of Algoriphagus antarcticus DSM 15986: 80 reactions and 65 genes.
The model file names no subsystems; reactions are grouped by the subsystem or pathway that their identifiers have in BiGG, VMH, KEGG or MetaCyc, so a group may be only a fragment of its pathway.

1. 3-hydroxycinnamate hydroxylase, EC 1.14.13.127
   3-hydroxycinnamic acid + H+ + NADH + O2 => 2,3-dihydroxicinnamic acid + H2O + NAD+  (cytosol)

2. 2,3-dihydroxycinnamate 1,2-dioxygenase, EC 1.13.11.16
   2,3-dihydroxicinnamic acid + O2 => H+ + 2-hydroxy-6-ketononatrienedioate  (cytosol)

3. 2-hydroxy-6-ketononotrienedioate hydrolase, EC 3.7.1.14
   H2O + 2-hydroxy-6-ketononatrienedioate => Fumarate + H+ + 2-Oxopent-4-enoate  (cytosol)
   Genes: WP_086539942.1

4. 2-oxopent-4-enoate hydratase, EC 4.2.1.80
   H2O + 2-Oxopent-4-enoate => 4-Hydroxy-2-oxopentanoate  (cytosol)
   Genes: WP_086541859.1

5. 5-dehydro-D-gluconate reductase, EC 1.1.1.69
   5-Dehydro-D-gluconate + H+ + NADPH <=> D-Gluconate + NADP+  (cytosol)
   Genes: WP_086542606.1

6. Gluconokinase, EC 2.7.1.12
   ATP + D-Gluconate => 6-Phospho-D-gluconate + ADP + H+  (cytosol)
   Genes: WP_086541940.1

7. Arabinose-5-phosphate isomerase, EC 5.3.1.13
   D-Ribulose 5-phosphate <=> D-Arabinose 5-phosphate  (cytosol)
   Genes: WP_086541864.1

8. Alpha-amylase
   1,4-alpha-D-glucan => Maltohexaose  (cytosol)
   Genes: WP_086542553.1

9. Maltodextrin glucosidase (maltohexaose), EC 3.2.1.20
   H2O + Maltohexaose => D-Glucose + Maltopentaose  (cytosol)
   Genes: WP_086539874.1

10. Xylose isomerase, EC 5.3.1.5
   D-Glucose <=> D-Fructose  (cytosol)
   Genes: WP_086542096.1

11. Hexokinase (D-fructose:ATP), EC 2.7.1.4
   ATP + D-Fructose => ADP + D-Fructose 6-phosphate + H+  (cytosol)
   Genes: WP_086542024.1

12. Mannose-6-phosphate isomerase, EC 5.3.1.8
   D-Mannose 6-phosphate <=> D-Fructose 6-phosphate  (cytosol)
   Genes: WP_086542962.1 or WP_086543977.1

13. Maltodextrin glucosidase (maltopentaose), EC 3.2.1.74
   H2O + Maltopentaose => D-Glucose + Maltotetraose  (cytosol)
   Genes: WP_086539874.1

14. Maltodextrin glucosidase (maltotetraose)
   H2O + Maltotetraose => D-Glucose + Maltotriose  (cytosol)
   Genes: WP_086539874.1

15. Maltodextrin glucosidase (maltotriose), EC 3.2.1.20
   H2O + Maltotriose => D-Glucose + Maltose  (cytosol)
   Genes: WP_086539874.1

16. Maltose trehalose isomerase, EC 5.4.99.16
   Trehalose <=> Maltose  (cytosol)
   Genes: WP_086539356.1

17. Maltodextrin phosphorylase (maltoheptaose), EC 2.4.1.1
   Maltoheptaose + Phosphate <=> D-Glucose 1-phosphate + Maltohexaose  (cytosol)

18. Phosphoglucomutase, EC 5.4.2.5
   D-Glucose 1-phosphate <=> D-Glucose 6-phosphate  (cytosol)
   Genes: WP_086540137.1 or WP_086543432.1

19. Alpha,alpha-trehalose-phosphate synthase (UDP-forming), EC 2.4.1.15
   D-Glucose 6-phosphate + UDPglucose => H+ + Alpha,alpha'-Trehalose 6-phosphate + UDP  (cytosol)
   Genes: WP_086543380.1

20. Trehalose-6-phosphate hydrolase, EC 3.2.1.93
   H2O + Alpha,alpha'-Trehalose 6-phosphate => D-Glucose 6-phosphate + D-Glucose  (cytosol)

21. Acetate-CoA ligase (ADP-forming), EC 6.2.1.13
   ATP + CoA + Propionate (n-C3:0) => ADP + Phosphate + Propanoyl-CoA  (cytosol)
   Genes: WP_086542700.1

22. 2-methylcitrate synthase, EC 2.3.3.5
   H2O + Oxaloacetate + Propanoyl-CoA => 2-Methylcitrate + CoA + H+  (cytosol)

23. 2-methylcitrate dehydratase, EC 4.2.1.79
   2-Methylcitrate => Cis-2-Methylaconitate + H2O  (cytosol)

24. 2-methylisocitrate dehydratase, EC 4.2.1.99
   Cis-2-Methylaconitate + H2O <=> Methylisocitrate  (cytosol)
   Genes: WP_086540997.1

25. Methylisocitrate lyase, EC 4.1.3.30
   Methylisocitrate <=> Pyruvate + Succinate  (cytosol)

26. 3-oxoacid CoA-transferase (Succinyl-CoA: 3-methylbutanoate)
   Succinyl-CoA + 3-Methylbutanoic acid <=> Succinate + Isovaleryl-CoA  (cytosol)

27. 4-methyl-2-oxopentaoate dehydrogenase (ferredoxin)
   4-Methyl-2-oxopentanoate + CoA + Ferredoxin (oxidized form 4:2) <=> CO2 + H+ + Isovaleryl-CoA + Ferredoxin (reduced form 4:2)  (cytosol)

28. Pyruvate synthase
   2-Oxobutanoate + CoA + Ferredoxin (oxidized form 4:2) <=> CO2 + H+ + Propanoyl-CoA + Ferredoxin (reduced form 4:2)  (cytosol)

29. 3-methyl-2-oxobutanoate dehydrogenase (ferredoxin)
   3-Methyl-2-oxobutanoate + CoA + Ferredoxin (oxidized form 4:2) <=> CO2 + H+ + Isobutyryl-CoA + Ferredoxin (reduced form 4:2)  (cytosol)

30. N-acetylmuramate 6-phosphate hydrolase, EC 4.2.1.126
   N-acetylmuramate 6-phosphate + H2O => N-Acetyl-D-glucosamine 6-phosphate + D-Lactate  (cytosol)
   Genes: WP_086540060.1

31. N-acetylglucosamine-6-phosphate deacetylase, EC 3.5.1.25
   N-Acetyl-D-glucosamine 6-phosphate + H2O => Acetate + D-Glucosamine 6-phosphate  (cytosol)
   Genes: WP_086540724.1

32. Glucosamine-6-phosphate deaminase, EC 3.5.99.6
   D-Glucosamine 6-phosphate + H2O => D-Fructose 6-phosphate + Ammonium  (cytosol)
   Genes: WP_086540726.1 or WP_086541941.1

33. N-acetylmannosamine 6-phosphate epimerase, EC 5.1.3.9
   N-Acetyl-D-mannosamine 6-phosphate <=> N-Acetyl-D-glucosamine 6-phosphate  (cytosol)

34. Alcohol dehydrogenase (glycerol), EC 1.1.1.72
   D-Glyceraldehyde + H+ + NADH <=> Glycerol + NAD+  (cytosol)

35. Glycerol kinase, EC 2.7.1.30
   ATP + Glycerol => ADP + Glycerol 3-phosphate + H+  (cytosol)
   Genes: WP_086539337.1

36. Glycerol-3-phosphate dehydrogenase (NADP), EC 1.1.1.94
   Glycerol 3-phosphate + NADP+ <=> Dihydroxyacetone phosphate + H+ + NADPH  (cytosol)
   Genes: WP_086542414.1

37. Alkaline phosphatase, EC 3.1.3.2
   Dihydroxyacetone phosphate + H2O => Dihydroxyacetone + Phosphate  (cytosol)
   Genes: WP_086542500.1

38. Tagatose-bisphosphate aldolase, EC 4.1.2.40
   D-Tagatose 1,6-biphosphate <=> Dihydroxyacetone phosphate + Glyceraldehyde 3-phosphate  (cytosol)

39. Alcohol dehydrogenase (butanol), EC 1.1.1, 1.1.1.-
   NAD+ + Butanol <=> Butanal + H+ + NADH  (cytosol)

40. Aldehyde dehydrogenase (butanal, NAD)
   Butanal + H2O + NAD+ => Butyrate (n-C4:0) + 2 H+ + NADH  (cytosol)
   Genes: WP_086540121.1

41. Aldehyde dehydrogenase (phenylacetaldehyde, NAD), EC 1.2.1.5
   H2O + NAD+ + Phenylacetaldehyde <=> 2 H+ + NADH + Phenylacetic acid  (cytosol)
   Genes: WP_086539415.1

42. Altronate hydrolase, EC 4.2.1.7
   D-Altronate => 2-Dehydro-3-deoxy-D-gluconate + H2O  (cytosol)
   Genes: WP_086542615.1

43. 2-dehydro-3-deoxygluconokinase, EC 2.7.1.45
   2-Dehydro-3-deoxy-D-gluconate + ATP => 2-Dehydro-3-deoxy-D-gluconate 6-phosphate + ADP + H+  (cytosol)
   Genes: WP_086539316.1

44. N-acetyl-D-mannosamine kinase, EC 2.7.1.60
   N-Acetyl-D-mannosamine + ATP => N-Acetyl-D-mannosamine 6-phosphate + ADP + H+  (cytosol)

45. L-fucose isomerase, EC 5.3.1.3
   D Arabinose <=> D-Ribulose  (cytosol)
   Genes: WP_086542723.1

46. Arginine deiminase, EC 3.5.3.6
   L-Arginine + H2O => L-Citrulline + Ammonium  (cytosol)
   Genes: WP_086542566.1

47. 3,5-cyclic-nucleotide phosphodiesterase
   H2O + Cyclic diguanosine monophosphate => H+ + 5-Phosphoguanylyl(3->5)guanosine  (cytosol)
   Genes: WP_086540717.1 or WP_086542578.1 or WP_086542855.1 or WP_086543483.1

48. 2,4-dihydroxyhept-2-ene-1,7-dioic acid aldolase, EC 4.1.2.52
   2,4-Dihydroxyhept-2-enedioate => Pyruvate + Succinic semialdehyde  (cytosol)

49. Galactarate dehydratase, EC 4.2.1.42
   D-Galactarate => 5-Dehydro-4-deoxy-D-glucarate + H2O  (cytosol)
   Genes: WP_086542615.1

50. 5-dehydro-4-deoxyglucarate aldolase, EC 4.1.2.20
   5-Dehydro-4-deoxy-D-glucarate => 2-Hydroxy-3-oxopropanoate + Pyruvate  (cytosol)

51. Hydroxypyruvate isomerase, EC 5.3.1.22
   Hydroxypyruvate <=> 2-Hydroxy-3-oxopropanoate  (cytosol)
   Genes: WP_086539732.1 or WP_086543798.1 or WP_086543877.1

52. L-galactonate oxidoreductase, EC 1.1.1.
   L-Galactonate + NAD+ => H+ + NADH + D-Tagaturonate  (cytosol)
   Genes: WP_086543193.1

53. Glucuronate isomerase (D-galacturonate), EC 5.3.1.12
   D-Galacturonate <=> D-Tagaturonate  (cytosol)
   Genes: WP_086539776.1

54. Tagaturonate reductase, EC 1.1.1.58
   D-Altronate + NAD+ <=> H+ + NADH + D-Tagaturonate  (cytosol)
   Genes: WP_086542604.1

55. Galactitol-1-phosphate dehydrogenase, EC 1.1.1.251, 1.1.1.
   Galactitol 1-phosphate + NAD+ <=> H+ + NADH + D-Tagatose 6-phosphate  (cytosol)
   Genes: WP_086543797.1

56. Phosphofructokinase, EC 2.7.1.56
   ATP + D-Tagatose 6-phosphate => ADP + H+ + D-Tagatose 1,6-biphosphate  (cytosol)
   Genes: WP_086543272.1

57. Glucuronate isomerase (D-glucuronate), EC 5.3.1.12
   D-Glucuronate <=> D-Fructuronate  (cytosol)
   Genes: WP_086539776.1

58. Mannonate oxidoreductase, EC 1.1.1.57
   D-Mannonate + NAD+ <=> D-Fructuronate + H+ + NADH  (cytosol)

59. Hydroxypyruvate reductase (NADH), EC 1.1.1.81
   H+ + Hydroxypyruvate + NADH => (R)-Glycerate + NAD+  (cytosol)
   Genes: WP_086539920.1 or WP_086540986.1 or WP_086542029.1

60. Hydroxypyruvate reductase (NADPH), EC 1.1.1.81
   H+ + Hydroxypyruvate + NADPH => (R)-Glycerate + NADP+  (cytosol)
   Genes: WP_086539920.1

61. Ketoinositol reductase
   Myo-Inositol + NADP+ <=> H+ + NADPH + 2-Inosose  (cytosol)
   Genes: WP_086539967.1 or WP_086540814.1

62. B-galactosidase, EC 3.2.1.23
   H2O + Lactose => D-Galactose + D-Glucose  (cytosol)
   Genes: WP_086543783.1

63. Galactokinase, EC 2.7.1.6
   ATP + D-Galactose <=> ADP + Alpha-D-Galactose 1-phosphate + H+  (cytosol)
   Genes: WP_086543780.1

64. Lactaldehyde dehydrogenase, EC 1.2.1.22
   H2O + L-Lactaldehyde + NAD+ => 2 H+ + L-Lactate + NADH  (cytosol)
   Genes: WP_086540121.1

65. Lacaldehyde reductase (S-propane-1,2-diol forming), EC 1.1.1.77
   H+ + L-Lactaldehyde + NADH <=> (S)-Propane-1,2-diol + NAD+  (cytosol)
   Genes: WP_086540121.1

66. Maltodextrin glucosidase (maltoheptaose), EC 3.2.1.20
   H2O + Maltoheptaose => D-Glucose + Maltohexaose  (cytosol)
   Genes: WP_086539874.1

67. Methylmalonyl-CoA mutase
   Succinyl-CoA => (S)-Methylmalonyl-CoA  (cytosol)
   Genes: WP_086541292.1

68. Methylmalonyl-CoA decarboxylase, EC 4.1.1.9
   H+ + (S)-Methylmalonyl-CoA => CO2 + Propanoyl-CoA  (cytosol)

69. Methylmalonyl-CoA epimerase, EC 5.1.99.1
   (R)-Methylmalonyl-CoA <=> (S)-Methylmalonyl-CoA  (cytosol)
   Genes: WP_086542558.1

70. Methylmalonyl-CoA mutase, EC 5.4.99.2
   Succinyl-CoA => (R)-Methylmalonyl-CoA  (cytosol)
   Genes: WP_086541292.1

71. D-mannonate hydrolyase, EC 4.2.1.8
   D-Mannonate => 2-Dehydro-3-deoxy-D-gluconate + H2O  (cytosol)
   Genes: WP_086539714.1 or WP_086539774.1

72. Phosphoglycolate phosphatase, EC 3.1.3.18
   2-Phosphoglycolate + H2O => Glycolate + Phosphate  (cytosol)
   Genes: WP_086541772.1 or WP_086543619.1

73. Phosphomannomutase, EC 5.4.2.8
   D-Mannose 1-phosphate <=> D-Mannose 6-phosphate  (cytosol)
   Genes: WP_086539440.1 or WP_086540289.1

74. Phosphopentomutase 2 (deoxyribose), EC 5.4.2.7
   2-Deoxy-D-ribose 1-phosphate <=> 2-Deoxy-D-ribose 5-phosphate  (cytosol)

75. Deoxyribose-phosphate aldolase, EC 4.1.2.4
   2-Deoxy-D-ribose 5-phosphate => Acetaldehyde + Glyceraldehyde 3-phosphate  (cytosol)
   Genes: WP_086540239.1

76. Aldehyde dehydrogenase (acetaldehyde, NAD), EC 1.2.1.5
   Acetaldehyde + H2O + NAD+ => Acetate + 2 H+ + NADH  (cytosol)
   Genes: WP_086540121.1 or WP_086543950.1

77. Sucrose hydrolyzing enzyme, EC 3.2.1.48
   H2O + Sucrose => D-Fructose + D-Glucose  (cytosol)
   Genes: WP_086539874.1

78. UDPglucose 4-epimerase, EC 5.1.3.2
   UDPglucose <=> UDPgalactose  (cytosol)
   Genes: WP_086539641.1 or WP_086542071.1 or WP_086542078.1 or WP_086542829.1 or WP_086543894.1

79. Xylose isomerase, EC 5.3.1.5
   D-Xylose <=> D-Xylulose  (cytosol)
   Genes: WP_086542096.1

80. Xylulokinase, EC 2.7.1.17
   ATP + D-Xylulose => ADP + H+ + D-Xylulose 5-phosphate  (cytosol)
   Genes: WP_086542095.1

Subsystem: Alternate Carbon Metabolism